Organism: Tautonia plasticadhaerens. Proteins placed by automatic annotation (unreviewed entries).

Sub-pathway: (S)-dihydroorotate from bicarbonate
Step 1 of 3: carbamoyl-phosphate synthase (glutamine-hydrolyzing) (EC 6.3.5.5); glutaminase (EC 3.5.1.2). Genes: carA (ElP_44760, A0A518H6V2)
  hydrogencarbonate + L-glutamine + 2 ATP + H2O = carbamoyl phosphate + L-glutamate + 2 ADP + phosphate + 2 H(+) [RHEA:18633]
  L-glutamine + H2O = L-glutamate + NH4(+) [RHEA:15889]
Step 1 of 3: carbamoyl-phosphate synthase (glutamine-hydrolyzing) (EC 6.3.5.5); carbamoyl-phosphate synthase (ammonia) (EC 6.3.4.16). Genes: carB (ElP_14550, A0A518GYA6)
  hydrogencarbonate + L-glutamine + 2 ATP + H2O = carbamoyl phosphate + L-glutamate + 2 ADP + phosphate + 2 H(+) [RHEA:18633]
  hydrogencarbonate + NH4(+) + 2 ATP = carbamoyl phosphate + 2 ADP + phosphate + 2 H(+) [RHEA:18029]
Step 2 of 3: aspartate carbamoyltransferase (EC 2.1.3.2). Genes: pyrB (ElP_46870, A0A518H7B6)
  carbamoyl phosphate + L-aspartate = N-carbamoyl-L-aspartate + phosphate + H(+) [RHEA:20013]
Step 3 of 3: dihydroorotase (EC 3.5.2.3). Genes: pyrC (ElP_46890, A0A518H7C7)
  (S)-dihydroorotate + H2O = N-carbamoyl-L-aspartate + H(+) [RHEA:24296]

Sub-pathway: UMP from orotate
Step 1 of 2: orotate phosphoribosyltransferase (EC 2.4.2.10). Genes: pyrE (ElP_05770, A0A518GVW5)
  orotidine 5'-phosphate + diphosphate = orotate + 5-phospho-alpha-D-ribose 1-diphosphate [RHEA:10380]
Step 2 of 2: orotidine-5'-phosphate decarboxylase (EC 4.1.1.23). Genes: pyrF (ElP_19930, A0A518GZU6)
  orotidine 5'-phosphate + H(+) = UMP + CO2 [RHEA:11596]

Not placed at a step:
Member. Genes: pyrD (ElP_02780, A0A518GV40)
  (S)-dihydroorotate + A = orotate + AH2 [RHEA:18073]
Other members. Genes: preA (ElP_32900, A0A518H3I8)

Pathway: UMP biosynthesis via de novo pathway (pyrimidine metabolism) in Tautonia plasticadhaerens.
